A KEGG organism pathway
Organism: Gemmatimonas groenlandica (Prokaryotes > Bacteria > Gemmatimonadota > Gemmatimonas)
Projected from a reference pathway through KEGG orthologs, so not all of it need apply to this organism.

## Reaction sequence 1
Step 1: L-Aspartate => 4-Phospho-L-aspartate. ATP + L-Aspartate <=> ADP + 4-Phospho-L-aspartate (R00480, EC 2.7.2.4). Catalysed by aspartate kinase: lysC (HKW67_05075); bifunctional aspartokinase / homoserine dehydrogenase 1: thrA (HKW67_07630).
Step 2: 4-Phospho-L-aspartate => L-Aspartate 4-semialdehyde. L-Aspartate 4-semialdehyde + Orthophosphate + NADP+ <=> 4-Phospho-L-aspartate + NADPH + H+ (R02291, EC 1.2.1.11). Catalysed by aspartate-semialdehyde dehydrogenase: asd (HKW67_05070).
Step 3: L-Aspartate 4-semialdehyde => (2S,4S)-4-Hydroxy-2,3,4,5-tetrahydrodipicolinate. L-Aspartate 4-semialdehyde + Pyruvate <=> (2S,4S)-4-Hydroxy-2,3,4,5-tetrahydrodipicolinate + H2O (R10147, EC 4.3.3.7). Catalysed by 4-hydroxy-tetrahydrodipicolinate synthase: HKW67_05085, HKW67_10370.
Step 4: (2S,4S)-4-Hydroxy-2,3,4,5-tetrahydrodipicolinate => 2,3,4,5-Tetrahydrodipicolinate. 2,3,4,5-Tetrahydrodipicolinate + NAD+ + H2O <=> (2S,4S)-4-Hydroxy-2,3,4,5-tetrahydrodipicolinate + NADH + H+ (R04198, EC 1.17.1.8). Catalysed by 4-hydroxy-tetrahydrodipicolinate reductase: dapB (HKW67_05080). Alternatively: 2,3,4,5-Tetrahydrodipicolinate + NADP+ + H2O <=> (2S,4S)-4-Hydroxy-2,3,4,5-tetrahydrodipicolinate + NADPH + H+ (R04199, EC 1.17.1.8). Catalysed by 4-hydroxy-tetrahydrodipicolinate reductase: dapB.
Step 5: 2,3,4,5-Tetrahydrodipicolinate => N-Succinyl-2-L-amino-6-oxoheptanedioate. Succinyl-CoA + 2,3,4,5-Tetrahydrodipicolinate + H2O <=> CoA + N-Succinyl-2-L-amino-6-oxoheptanedioate (R04365, EC 2.3.1.117). Catalysed by 2,3,4,5-tetrahydropyridine-2,6-dicarboxylate N-succinyltransferase: HKW67_05090.
Step 6: N-Succinyl-2-L-amino-6-oxoheptanedioate <=> N-Succinyl-LL-2,6-diaminoheptanedioate. N-Succinyl-LL-2,6-diaminoheptanedioate + 2-Oxoglutarate <=> N-Succinyl-2-L-amino-6-oxoheptanedioate + L-Glutamate (R04475, EC 2.6.1.17). Catalysed by acetylornithine/N-succinyldiaminopimelate aminotransferase: HKW67_14685.
Step 7: N-Succinyl-LL-2,6-diaminoheptanedioate => LL-2,6-Diaminoheptanedioate. N-Succinyl-LL-2,6-diaminoheptanedioate + H2O <=> Succinate + LL-2,6-Diaminoheptanedioate (R02734, EC 3.5.1.18). Catalysed by succinyl-diaminopimelate desuccinylase: HKW67_05065, HKW67_12710.
Step 8: LL-2,6-Diaminoheptanedioate <=> meso-2,6-Diaminoheptanedioate (R02735, EC 5.1.1.7). Catalysed by diaminopimelate epimerase: dapF (HKW67_05985).
Step 9: meso-2,6-Diaminoheptanedioate => L-Lysine. meso-2,6-Diaminoheptanedioate <=> L-Lysine + CO2 (R00451, EC 4.1.1.20). Catalysed by diaminopimelate decarboxylase: lysA (HKW67_05275).

## Further reactions
- N-Acetyl-L-2-amino-6-oxopimelate => N6-Acetyl-LL-2,6-diaminoheptanedioate. N6-Acetyl-LL-2,6-diaminoheptanedioate + 2-Oxoglutarate <=> N-Acetyl-L-2-amino-6-oxopimelate + L-Glutamate (R04467, EC 2.6.1.-). Catalysed by aminotransferase: HKW67_08225.
- 2,3,4,5-Tetrahydrodipicolinate <=> LL-2,6-Diaminoheptanedioate. LL-2,6-Diaminoheptanedioate + 2-Oxoglutarate <=> 2,3,4,5-Tetrahydrodipicolinate + L-Glutamate + H2O (R07613, EC 2.6.1.83). Catalysed by LL-diaminopimelate aminotransferase: HKW67_03545, HKW67_10240.
- meso-2,6-Diaminoheptanedioate => UDP-N-acetylmuramoyl-L-alanyl-gamma-D-glutamyl-meso-2,6-diaminopimelate. ATP + UDP-N-acetylmuramoyl-L-alanyl-D-glutamate + meso-2,6-Diaminoheptanedioate <=> ADP + Orthophosphate + UDP-N-acetylmuramoyl-L-alanyl-gamma-D-glutamyl-meso-2,6-diaminopimelate (R02788, EC 6.3.2.13). Catalysed by UDP-N-acetylmuramoyl-L-alanyl-D-glutamate--2,6-diaminopimelate ligase: HKW67_07200.
- UDP-N-acetylmuramoyl-L-alanyl-gamma-D-glutamyl-meso-2,6-diaminopimelate => UDP-N-acetylmuramoyl-L-alanyl-D-glutamyl-6-carboxy-L-lysyl-D-alanyl-D-alanine. ATP + UDP-N-acetylmuramoyl-L-alanyl-gamma-D-glutamyl-meso-2,6-diaminopimelate + D-Alanyl-D-alanine <=> ADP + Orthophosphate + UDP-N-acetylmuramoyl-L-alanyl-D-glutamyl-6-carboxy-L-lysyl-D-alanyl-D-alanine (R04617, EC 6.3.2.10). Catalysed by UDP-N-acetylmuramoyl-tripeptide--D-alanyl-D-alanine ligase: murF (HKW67_07195).
- L-Homoserine <=> L-Aspartate 4-semialdehyde. L-Homoserine + NAD+ <=> L-Aspartate 4-semialdehyde + NADH + H+ (R01773, EC 1.1.1.3). Catalysed by bifunctional aspartokinase / homoserine dehydrogenase 1: thrA.
- L-Homoserine <=> L-Aspartate 4-semialdehyde. L-Homoserine + NADP+ <=> L-Aspartate 4-semialdehyde + NADPH + H+ (R01775, EC 1.1.1.3). Catalysed by bifunctional aspartokinase / homoserine dehydrogenase 1: thrA.

## Compounds on the reference map, across all species
Acetyl-CoA; 2-Oxoglutarate; L-Lysine; L-Aspartate; L-Homoserine; 2-Oxoadipate; L-Aspartate 4-semialdehyde; N6-(L-1,3-Dicarboxypropyl)-L-lysine; LL-2,6-Diaminoheptanedioate; meso-2,6-Diaminoheptanedioate; L-2-Aminoadipate; (R)-2-Hydroxybutane-1,2,4-tricarboxylate; 4-Phospho-L-aspartate; L-2-Amino-6-oxoheptanedioate; 2,3,4,5-Tetrahydrodipicolinate; (Z)-But-1-ene-1,2,4-tricarboxylate; L-2-Aminoadipate 6-semialdehyde; N6-Acetyl-LL-2,6-diaminoheptanedioate; N-Succinyl-LL-2,6-diaminoheptanedioate; N-Succinyl-2-L-amino-6-oxoheptanedioate; UDP-N-acetylmuramoyl-L-alanyl-gamma-D-glutamyl-meso-2,6-diaminopimelate; UDP-N-acetylmuramoyl-L-alanyl-D-glutamyl-6-carboxy-L-lysyl-D-alanyl-D-alanine; alpha-Aminoadipoyl-S-acyl enzyme; N-Acetyl-L-2-amino-6-oxopimelate; L-2-Aminoadipate adenylate; Homoisocitrate; L-Pyrrolysine; LysW-gamma-L-alpha-aminoadipate; LysW-gamma-L-alpha-aminoadipyl 6-phosphate; LysW-gamma-L-alpha-aminoadipate 6-semialdehyde; LysW-gamma-L-lysine; (2S,4S)-4-Hydroxy-2,3,4,5-tetrahydrodipicolinate; (2R,3R)-3-Methylornithine; (2R,3R)-3-Methylornithinyl-N6-lysine; (2R,3R)-3-Methylglutamyl-5-semialdehyde-N6-lysine

Name of this pathway: Lysine biosynthesis - Gemmatimonas groenlandica
KEGG pathway ggr00300
Class: Metabolism > Amino acid metabolism

## Modules complete in this genome
- Lysine biosynthesis, DAP aminotransferase pathway, aspartate => lysine (M00527)
- Lysine biosynthesis, succinyl-DAP pathway, aspartate => lysine (M00016)

## Related pathways
- Glycolysis / Gluconeogenesis; Citrate cycle (TCA cycle); Alanine, aspartate and glutamate metabolism; Glycine, serine and threonine metabolism; Lysine degradation; Peptidoglycan biosynthesis; Pyruvate metabolism
